Organism: Wallemia ichthyophaga EXF-994. Proteins placed by automatic annotation (unreviewed entries).

Other members. Genes: J056_003637 (R9APD5)

Pathway: L-lysine degradation via saccharopine pathway (amino-acid degradation) in Wallemia ichthyophaga EXF-994.
